AGORA2 Ochrobactrum anthropi FRAF13: Histidine metabolism
Organism: Ochrobactrum anthropi FRAF13
18 reactions and 27 genes.
Reactions are grouped by the subsystem they have in other AGORA2 strains.

reaction | equation | compartment | EC | gene rule | PMID
ATP phosphoribosyltransferase | ATP + 5-Phospho-alpha-D-ribose 1-diphosphate → Diphosphate + 1-(5-Phosphoribosyl)-ATP | cytoplasm | 2.4.2.17 | Ochrobactrum_anthropi_FRAF13__.RAST.CDS.2565 or (unknown gene and Ochrobactrum_anthropi_FRAF13__.RAST.CDS.2566) | -
phosphoribosyl-ATP pyrophosphatase | Water + 1-(5-Phosphoribosyl)-ATP → proton + Diphosphate + 1-(5-Phosphoribosyl)-AMP | cytoplasm | 3.6.1.31 | Ochrobactrum_anthropi_FRAF13__.RAST.CDS.210 and Ochrobactrum_anthropi_FRAF13__.RAST.CDS.2267 | -
phosphoribosyl-AMP cyclohydrolase | Water + 1-(5-Phosphoribosyl)-AMP → 1-(5-Phosphoribosyl)-5-[(5-phosphoribosylamino)methylideneamino]imidazole-4-carboxamide | cytoplasm | 3.5.4.19 | Ochrobactrum_anthropi_FRAF13__.RAST.CDS.210 and Ochrobactrum_anthropi_FRAF13__.RAST.CDS.2267 | -
1-(5-phosphoribosyl)-5-[(5-phosphoribosylamino)methylideneamino)imidazole-4-carboxamide isomerase | 1-(5-Phosphoribosyl)-5-[(5-phosphoribosylamino)methylideneamino]imidazole-4-carboxamide ⇌ 5-[(5-phospho-1-deoxyribulos-1-ylamino)methylideneamino]-1-(5-phosphoribosyl)imidazole-4-carboxamide | cytoplasm | 5.3.1.16 | Ochrobactrum_anthropi_FRAF13__.RAST.CDS.208 | -
Imidazole-glycerol-3-phosphate synthase | L-glutamine + 5-[(5-phospho-1-deoxyribulos-1-ylamino)methylideneamino]-1-(5-phosphoribosyl)imidazole-4-carboxamide → 5-Amino-1-(5-Phospho-D-ribosyl)imidazole-4-carboxamide + D-erythro-1-(Imidazol-4-yl)glycerol 3-phosphate + L-glutamate + proton | cytoplasm | 2.4.2.- | Ochrobactrum_anthropi_FRAF13__.RAST.CDS.209 and Ochrobactrum_anthropi_FRAF13__.RAST.CDS.206 | -
imidazoleglycerol-phosphate dehydratase | D-erythro-1-(Imidazol-4-yl)glycerol 3-phosphate → Water + 3-(Imidazol-4-yl)-2-oxopropyl phosphate | cytoplasm | 4.2.1.19 | Ochrobactrum_anthropi_FRAF13__.RAST.CDS.204 | -
Histidinol-phosphate aminotransferase (EC 2.6.1.9) | 2-Oxoglutarate + L-Histidinol phosphate ⇌ L-glutamate + 3-(Imidazol-4-yl)-2-oxopropyl phosphate | cytoplasm | 2.6.1.9 | (Ochrobactrum_anthropi_FRAF13__.RAST.CDS.57 or Ochrobactrum_anthropi_FRAF13__.RAST.CDS.3292) and (Ochrobactrum_anthropi_FRAF13__.RAST.CDS.57 or Ochrobactrum_anthropi_FRAF13__.RAST.CDS.3292) | -
Nforglu[c] amidohydrolase | Water + N-Formyl-L-glutamate ⇌ Formate + L-glutamate | cytoplasm | 3.5.1.68 | Ochrobactrum_anthropi_FRAF13__.RAST.CDS.3677 or Ochrobactrum_anthropi_FRAF13__.RAST.CDS.1603 | -
histidinol-phosphatase | Water + L-Histidinol phosphate → L-Histidinol + hydrogenphosphate | cytoplasm | 3.1.3.15 | Ochrobactrum_anthropi_FRAF13__.RAST.CDS.3678 | -
L-histidinol:NAD+ oxidoreductase | L-Histidinol + Nicotinamide adenine dinucleotide ⇌ proton + L-Histidinal + Nicotinamide adenine dinucleotide - reduced | cytoplasm | - | Ochrobactrum_anthropi_FRAF13__.RAST.CDS.617 or Ochrobactrum_anthropi_FRAF13__.RAST.CDS.1029 | -
L-histidinal:NAD+ oxidoreductase | Water + L-Histidinal + Nicotinamide adenine dinucleotide → 2 proton + L-histidine + Nicotinamide adenine dinucleotide - reduced | cytoplasm | - | Ochrobactrum_anthropi_FRAF13__.RAST.CDS.617 or Ochrobactrum_anthropi_FRAF13__.RAST.CDS.1029 | -
Histidase | L-histidine → Ammonium + Urocanate | cytoplasm | 4.3.1.3 | Ochrobactrum_anthropi_FRAF13__.RAST.CDS.1604 | -
Urocanase | Water + Urocanate → 4-Imidazolone-5-propanoate | cytoplasm | 4.2.1.49 | Ochrobactrum_anthropi_FRAF13__.RAST.CDS.1602 | -
Imidazolonepropionase | 4-Imidazolone-5-propanoate + Water → N-Formimidoyl-L-glutamate + proton | cytoplasm | 3.5.2.7 | Ochrobactrum_anthropi_FRAF13__.RAST.CDS.1605 | -
formimidoylglutamase | N-Formimidoyl-L-glutamate + Water + proton → Formamide + L-glutamate | cytoplasm | 3.5.3.8 | - | -
N-Formimino-L-glutamate iminohydrolase | N-Formimidoyl-L-glutamate + Water + proton ⇌ N-Formyl-L-glutamate + Ammonium | cytoplasm | 3.5.3.8 | Ochrobactrum_anthropi_FRAF13__.RAST.CDS.1606 | -
Imidazole Acetaldeyde Dehydrogenase | Water + imidazole-4-acetaldehyde + Nicotinamide adenine dinucleotide → 2 proton + imidazol-4-ylacetate + Nicotinamide adenine dinucleotide - reduced | cytoplasm | 1.2.1.3 | Ochrobactrum_anthropi_FRAF13__.RAST.CDS.4452 or Ochrobactrum_anthropi_FRAF13__.RAST.CDS.1280 or Ochrobactrum_anthropi_FRAF13__.RAST.CDS.606 or Ochrobactrum_anthropi_FRAF13__.RAST.CDS.2743 or Ochrobactrum_anthropi_FRAF13__.RAST.CDS.559 or Ochrobactrum_anthropi_FRAF13__.RAST.CDS.2985 or Ochrobactrum_anthropi_FRAF13__.RAST.CDS.1323 | -
iad[c] amidohydrolase | Water + Indole-3-acetamide → indole-3-acetate + Ammonium | cytoplasm | 3.5.1.4 | Ochrobactrum_anthropi_FRAF13__.RAST.CDS.13 | -

Genes: Ochrobactrum_anthropi_FRAF13__.RAST.CDS.2565, Ochrobactrum_anthropi_FRAF13__.RAST.CDS.2566, Ochrobactrum_anthropi_FRAF13__.RAST.CDS.1604, Ochrobactrum_anthropi_FRAF13__.RAST.CDS.617, Ochrobactrum_anthropi_FRAF13__.RAST.CDS.1029, Ochrobactrum_anthropi_FRAF13__.RAST.CDS.3678, Ochrobactrum_anthropi_FRAF13__.RAST.CDS.57, Ochrobactrum_anthropi_FRAF13__.RAST.CDS.3292, Ochrobactrum_anthropi_FRAF13__.RAST.CDS.209, Ochrobactrum_anthropi_FRAF13__.RAST.CDS.206, Ochrobactrum_anthropi_FRAF13__.RAST.CDS.204, Ochrobactrum_anthropi_FRAF13__.RAST.CDS.4452, Ochrobactrum_anthropi_FRAF13__.RAST.CDS.1280, Ochrobactrum_anthropi_FRAF13__.RAST.CDS.606, Ochrobactrum_anthropi_FRAF13__.RAST.CDS.2743, Ochrobactrum_anthropi_FRAF13__.RAST.CDS.559, Ochrobactrum_anthropi_FRAF13__.RAST.CDS.2985, Ochrobactrum_anthropi_FRAF13__.RAST.CDS.1323, Ochrobactrum_anthropi_FRAF13__.RAST.CDS.13, Ochrobactrum_anthropi_FRAF13__.RAST.CDS.1605, Ochrobactrum_anthropi_FRAF13__.RAST.CDS.1606, Ochrobactrum_anthropi_FRAF13__.RAST.CDS.3677, Ochrobactrum_anthropi_FRAF13__.RAST.CDS.1603, Ochrobactrum_anthropi_FRAF13__.RAST.CDS.210, Ochrobactrum_anthropi_FRAF13__.RAST.CDS.2267, Ochrobactrum_anthropi_FRAF13__.RAST.CDS.208, Ochrobactrum_anthropi_FRAF13__.RAST.CDS.1602